Folate metabolism in Bacteroides cellulosilyticus ERR1022414
Subsystem of AGORA2 Bacteroides cellulosilyticus ERR1022414, a genome-scale metabolic model of Bacteroides cellulosilyticus ERR1022414, version 2.01. It holds 25 reactions and 22 genes.

reaction | equation | compartment | EC | gene rule | PMID
4-amino-4-deoxychorismate synthase | chorismate + L-glutamine => 4-amino-4-deoxychorismate + L-glutamate | cytosol | 2.6.1.85 | ERR1022414.contigs.RAST.CDS.6249 or ERR1022414.contigs.RAST.CDS.6249 or ERR1022414.contigs.RAST.CDS.2691 | -
4-aminobenzoate synthase | 4-amino-4-deoxychorismate => 4-Aminobenzoate + proton + Pyruvate | cytosol | 4.1.3.38 | ERR1022414.contigs.RAST.CDS.2690 | -
dihydropteroate synthase | 2-Amino-4-hydroxy-6-hydroxymethyl-7,8-dihydropteridine + 4-Aminobenzoate => Dihydropteroate + Water | cytosol | 2.5.1.15 | ERR1022414.contigs.RAST.CDS.5213 | -
dihydrofolate synthase | ATP + Dihydropteroate + L-glutamate => ADP + 7,8-Dihydrofolate + proton + hydrogenphosphate | cytosol | 6.3.2.12 | ERR1022414.contigs.RAST.CDS.3067 and ERR1022414.contigs.RAST.CDS.3067 | -
dihydrofolate reductase | 7,8-Dihydrofolate + Nicotinamide adenine dinucleotide phosphate <=> Folate + Nicotinamide adenine dinucleotide phosphate - reduced | cytosol | 1.5.1.3 | ERR1022414.contigs.RAST.CDS.2260 or ERR1022414.contigs.RAST.CDS.500 | -
Dihydrofolate Reductase | 7,8-Dihydrofolate + proton + Nicotinamide adenine dinucleotide phosphate - reduced <=> Nicotinamide adenine dinucleotide phosphate + 5,6,7,8-Tetrahydrofolate | cytosol | 1.5.1.3 | ERR1022414.contigs.RAST.CDS.500 or ERR1022414.contigs.RAST.CDS.2260 | -
TetrahydrofolateL-glutamate gamma-ligase (ADP-forming) | ATP + L-glutamate + 5,6,7,8-Tetrahydrofolate => ADP + proton + hydrogenphosphate + Tetrahydrofolyl-[Glu](2) | cytosol | 6.3.2.17 | ERR1022414.contigs.RAST.CDS.3067 and ERR1022414.contigs.RAST.CDS.3067 | -
Formate-Tetrahydrofolate Ligase | ATP + Formate + 5,6,7,8-Tetrahydrofolate => 10-Formyltetrahydrofolate + ADP + hydrogenphosphate | cytosol | 6.3.2.17 | ERR1022414.contigs.RAST.CDS.6178 | -
Folylpolyglutamate Synthetase (10Fthf) | 10-Formyltetrahydrofolate + ATP + 4 L-glutamate => 10-formyltetrahydrofolate-[Glu](5) + ADP + 3 Water + proton + hydrogenphosphate | cytosol | 6.3.2.17 | ERR1022414.contigs.RAST.CDS.3067 and ERR1022414.contigs.RAST.CDS.3067 | -
formyltetrahydrofolate deformylase | 10-Formyltetrahydrofolate + Water => Formate + proton + 5,6,7,8-Tetrahydrofolate | cytosol | 3.5.1.10 | ERR1022414.contigs.RAST.CDS.3040 | -
Glutamate formiminotransferase (EC 2.1.2.5) @ Glutamate formyltransferase | 5-Formiminotetrahydrofolate + L-glutamate <=> N-Formimidoyl-L-glutamate + proton + 5,6,7,8-Tetrahydrofolate | cytosol | 2.1.2.5 | ERR1022414.contigs.RAST.CDS.3422 | -
Methenyltetrahydrofolate Cyclohydrolase | Water + 5,10-Methenyltetrahydrofolate <=> 10-Formyltetrahydrofolate + proton | cytosol | 3.5.4.9 | ERR1022414.contigs.RAST.CDS.6178 or (ERR1022414.contigs.RAST.CDS.607 and ERR1022414.contigs.RAST.CDS.607) | -
dihydropteroate synthase | 2-Amino-4-hydroxy-6-hydroxymethyl-7,8-dihydropteridine diphosphate + 4-Aminobenzoate => Dihydropteroate + Diphosphate | cytosol | 2.5.1.15 | ERR1022414.contigs.RAST.CDS.5213 | -
alkaline phosphatase (Dihydroneopterin) | 7,8-dihydroneopterin 3-triphosphate(4-) + 3 Water => Dihydroneopterin + 2 proton + 3 hydrogenphosphate | cytosol | 3.1.3.1 | ERR1022414.contigs.RAST.CDS.5233 or ERR1022414.contigs.RAST.CDS.3270 or ERR1022414.contigs.RAST.CDS.1114 | -
dihydroneopterin aldolase | Dihydroneopterin => 2-Amino-4-hydroxy-6-hydroxymethyl-7,8-dihydropteridine + glycolaldehyde | cytosol | 4.1.2.25 | ERR1022414.contigs.RAST.CDS.2190 | -
2-amino-4-hydroxy-6-hydroxymethyldihydropteridine diphosphokinase | 2-Amino-4-hydroxy-6-hydroxymethyl-7,8-dihydropteridine + ATP => 2-Amino-4-hydroxy-6-hydroxymethyl-7,8-dihydropteridine diphosphate + AMP + proton | cytosol | 2.7.6.3 | ERR1022414.contigs.RAST.CDS.6168 or ERR1022414.contigs.RAST.CDS.4439 | -
Meso-diaminopimelate D-dehydrogenase | meso-2,6-Diaminoheptanedioate + Water + Nicotinamide adenine dinucleotide phosphate <=> proton + L-2-Amino-6-oxopimelate + Nicotinamide adenine dinucleotide phosphate - reduced + Ammonium | cytosol | 1.4.1.16 | ERR1022414.contigs.RAST.CDS.4151 | -
Formiminotetrahydrofolate Cyclodeaminase (Ec 4.3.1.4) | 5-Formiminotetrahydrofolate + 2 proton <=> 5,10-Methenyltetrahydrofolate + Ammonium | cytosol | 3.2.1.18 | ERR1022414.contigs.RAST.CDS.3424 | -
Methylenetetrahydrofolate Dehydrogenase (NADP) | 5,10-Methylenetetrahydrofolate + Nicotinamide adenine dinucleotide phosphate <=> 5,10-Methenyltetrahydrofolate + Nicotinamide adenine dinucleotide phosphate - reduced | cytosol | 1.5.1.5 | ERR1022414.contigs.RAST.CDS.607 and ERR1022414.contigs.RAST.CDS.607 | -
5-Formethyltetrahydrofolate Cyclo-Ligase | 5-formyltetrahydrofolate(2-) + ATP => ADP + 5,10-Methenyltetrahydrofolate + hydrogenphosphate | cytosol | 6.3.3.2 | ERR1022414.contigs.RAST.CDS.2422 | -
methylenetetrahydrofolate reductase NADPH2 | 5-Methyltetrahydrofolate + Nicotinamide adenine dinucleotide phosphate <=> 2 proton + 5,10-Methylenetetrahydrofolate + Nicotinamide adenine dinucleotide phosphate - reduced | cytosol | 1.5.1.20 | ERR1022414.contigs.RAST.CDS.5913 | -
GTP 7, 8-8, 9-Dihydrolase | GTP + Water => Formamidopyrimidine nucleoside triphosphate | cytosol | 3.5.4.16 | ERR1022414.contigs.RAST.CDS.3199 | -
Formamidopyrimidine Nucleoside Triphosphate 7, 8-8, 9-Dihydrolase | Formamidopyrimidine nucleoside triphosphate + Water => 2,5-Diaminopyrimidine nucleoside triphosphate + Formate + proton | cytosol | 3.5.4.16 | ERR1022414.contigs.RAST.CDS.3199 | -
GTP 7, 8-8, 9-Dihydrolase | 2,5-Diaminopyrimidine nucleoside triphosphate => 2,5-Diamino-6-(5-triphosphoryl-3,4-trihydroxy-2-oxopentyl)- amino-4-oxopyrimidine | cytosol | 3.5.4.16 | ERR1022414.contigs.RAST.CDS.3199 | -
2-Amino-4-Hydroxy-6- (Erythro-1, 2, 3-Trihydroxypropyl) Dihydropteridine Triphosphate 7, 8-8, 9-Dihydrolase | 7,8-dihydroneopterin 3-triphosphate(4-) + Water => 2,5-Diamino-6-(5-triphosphoryl-3,4-trihydroxy-2-oxopentyl)- amino-4-oxopyrimidine | cytosol | 3.5.4.16 | ERR1022414.contigs.RAST.CDS.3199 | -

Genes: ERR1022414.contigs.RAST.CDS.2690, ERR1022414.contigs.RAST.CDS.6249, ERR1022414.contigs.RAST.CDS.2691, ERR1022414.contigs.RAST.CDS.5233, ERR1022414.contigs.RAST.CDS.3270, ERR1022414.contigs.RAST.CDS.1114, ERR1022414.contigs.RAST.CDS.4151, ERR1022414.contigs.RAST.CDS.2260, ERR1022414.contigs.RAST.CDS.500, ERR1022414.contigs.RAST.CDS.3067, ERR1022414.contigs.RAST.CDS.2190, ERR1022414.contigs.RAST.CDS.5213, ERR1022414.contigs.RAST.CDS.3424, ERR1022414.contigs.RAST.CDS.2422, ERR1022414.contigs.RAST.CDS.3040, ERR1022414.contigs.RAST.CDS.6178, ERR1022414.contigs.RAST.CDS.3422, ERR1022414.contigs.RAST.CDS.6168, ERR1022414.contigs.RAST.CDS.4439, ERR1022414.contigs.RAST.CDS.5913, ERR1022414.contigs.RAST.CDS.607, ERR1022414.contigs.RAST.CDS.3199